Organism: Arabidopsis halleri
Source: PlantRegMap
Method: promoter scan with the factor's binding motif, no further support

Genes with the motif in their promoter (976):
Araha.15447s0007, Araha.7517s0013, Araha.8590s0001, Araha.6791s0001, Araha.22779s0004, Araha.69271s0001, Araha.3093s0006, Araha.11246s0001, Araha.4629s0002, Araha.12643s0002, Araha.25486s0003, Araha.1995s0001, Araha.14605s0001, Araha.5006s0008, Araha.17879s0003, Araha.34476s0001, Araha.4512s0002, Araha.10425s0001, Araha.24257s0003, Araha.43886s0001, Araha.10709s0003, Araha.23599s0007, Araha.3761s0001, Araha.34053s0001, Araha.2368s0001,
Araha.18459s0020, Araha.20926s0002, Araha.38379s0002, Araha.6699s0007, Araha.0656s0014, Araha.1928s0001, Araha.6997s0005, Araha.11615s0003, Araha.28944s0006, Araha.29107s0001, Araha.23593s0001, Araha.5970s0003, Araha.21983s0001, Araha.4599s0001, Araha.26667s0004, Araha.22349s0005, Araha.18825s0002, Araha.4496s0001, Araha.3916s0006, Araha.63350s0001, Araha.28706s0002, Araha.55561s0001, Araha.11523s0003, Araha.55613s0001, Araha.28944s0005,
Araha.5777s0004, Araha.35673s0005, Araha.2490s0003, Araha.24336s0001, Araha.56520s0001, Araha.14813s0016, Araha.1614s0003, Araha.2506s0009, Araha.49879s0018, Araha.63600s0001, Araha.0173s0012, Araha.0626s0013, Araha.33275s0001, Araha.6032s0003, Araha.13672s0005, Araha.17360s0002, Araha.52945s0001, Araha.0305s0002, Araha.6310s0009, Araha.27797s0006, Araha.26329s0002, Araha.23194s0001, Araha.0632s0029, Araha.3437s0002, Araha.10415s0002,
Araha.5328s0001, Araha.17796s0001, Araha.25686s0001, Araha.9089s0004, Araha.0018s0025, Araha.0881s0002, Araha.25131s0001, Araha.39256s0001, Araha.2152s0012, Araha.3182s0001, Araha.4425s0012, Araha.1407s0001, Araha.56939s0001, Araha.2389s0020, Araha.3405s0004, Araha.3616s0001, Araha.15732s0003, Araha.4673s0001, Araha.12210s0012, Araha.0395s0008, Araha.4837s0007, Araha.3358s0010, Araha.14034s0008, Araha.57029s0003, Araha.0028s0013,
Araha.1676s0002, Araha.22473s0001, Araha.2901s0008, Araha.0620s0012, Araha.6205s0001, Araha.11664s0008, Araha.0881s0017, Araha.6052s0005, Araha.2138s0004, Araha.56292s0001, Araha.10017s0003, Araha.18444s0008, Araha.11532s0004, Araha.57288s0004, Araha.15429s0008, Araha.9743s0007, Araha.57496s0003, Araha.4747s0017, Araha.1138s0024, Araha.13738s0002, Araha.2933s0007, Araha.16619s0002, Araha.0464s0002, Araha.4309s0009, Araha.1252s0012,
Araha.8689s0010, Araha.8220s0004, Araha.4965s0004, Araha.9197s0002, Araha.58130s0001, Araha.6604s0011, Araha.11539s0002, Araha.19554s0001, Araha.4235s0008, Araha.6310s0008, Araha.47651s0003, Araha.18229s0002, Araha.29546s0005, Araha.12744s0001, Araha.44660s0002, Araha.27367s0001, Araha.1448s0008, Araha.6538s0008, Araha.9118s0007, Araha.15732s0002, Araha.12125s0001, Araha.11325s0007, Araha.3367s0001, Araha.3449s0008, Araha.6317s0002,
Araha.9589s0002, Araha.12090s0005, Araha.64107s0001, Araha.3440s0001, Araha.1482s0005, Araha.31151s0002, Araha.9992s0004, Araha.7743s0008, Araha.6547s0002, Araha.10766s0010, Araha.1272s0002, Araha.28134s0001, Araha.5318s0003, Araha.18545s0005, Araha.5789s0002, Araha.11745s0001, Araha.11231s0001, Araha.7206s0013, Araha.6292s0003, Araha.18407s0001, Araha.57496s0004, Araha.7809s0004, Araha.57668s0001, Araha.23617s0001, Araha.0513s0004,
Araha.22350s0003, Araha.29736s0001, Araha.25299s0010, Araha.20098s0001, Araha.3284s0013, Araha.49047s0002, Araha.3495s0004, Araha.16481s0001, Araha.40087s0001, Araha.6699s0019, Araha.30365s0005, Araha.44075s0001, Araha.6847s0003, Araha.6467s0015, Araha.11265s0006, Araha.5607s0001, Araha.5406s0006, Araha.15719s0004, Araha.2504s0016, Araha.10463s0007, Araha.27209s0001, Araha.3353s0005, Araha.7513s0002, Araha.2389s0023, Araha.57686s0001,
Araha.15973s0001, Araha.7961s0001, Araha.0915s0001, Araha.20298s0001, Araha.24257s0005, Araha.5953s0004, Araha.10341s0001, Araha.51855s0001, Araha.3362s0012, Araha.4425s0013, Araha.11523s0009, Araha.4566s0002, Araha.25486s0002, Araha.1589s0002, Araha.3199s0031, Araha.41373s0002, Araha.12798s0019, Araha.14073s0002, Araha.7305s0003, Araha.14473s0004, Araha.42469s0001, Araha.15805s0008, Araha.1597s0001, Araha.10304s0006, Araha.33992s0002,
Araha.2504s0015, Araha.15805s0013, Araha.40600s0003, Araha.14645s0001, Araha.2280s0007, Araha.3495s0019, Araha.56499s0001, Araha.0408s0004, Araha.4538s0027, Araha.25974s0004, Araha.33550s0003, Araha.5353s0002, Araha.15429s0007, Araha.20362s0001, Araha.68809s0001, Araha.25567s0004, Araha.12168s0006, Araha.9617s0010, Araha.70070s0001, Araha.1138s0013, Araha.3199s0023, Araha.50723s0001, Araha.6366s0009, Araha.12824s0006, Araha.37046s0001,
Araha.2389s0010, Araha.5644s0009, Araha.9285s0001, Araha.4882s0001, Araha.19583s0003, Araha.1448s0014, Araha.15123s0001, Araha.8902s0003, Araha.19415s0003, Araha.17879s0005, Araha.60068s0002, Araha.21010s0004, Araha.4660s0003, Araha.14084s0002, Araha.56367s0003, Araha.12769s0005, Araha.44509s0001, Araha.0276s0003, Araha.34640s0002, Araha.28382s0002, Araha.5715s0017, Araha.27810s0003, Araha.0278s0001, Araha.28977s0002, Araha.0879s0007,
Araha.34599s0001, Araha.55135s0002, Araha.7068s0001, Araha.15883s0001, Araha.68416s0001, Araha.2822s0003, Araha.64955s0001, Araha.25042s0001, Araha.2506s0018, Araha.7834s0015, Araha.16481s0002, Araha.9214s0002, Araha.2210s0004, Araha.4425s0014, Araha.5686s0005, Araha.21767s0001, Araha.2773s0013, Araha.17454s0003, Araha.3365s0014, Araha.15942s0001, Araha.39200s0002, Araha.16153s0004, Araha.15540s0003, Araha.2474s0008, Araha.9006s0002,
Araha.7517s0009, Araha.0310s0006, Araha.10518s0005, Araha.18459s0016, Araha.25874s0010, Araha.1676s0001, Araha.19064s0001, Araha.15426s0002, Araha.10007s0001, Araha.5680s0001, Araha.18948s0002, Araha.35673s0003, Araha.61611s0001, Araha.1138s0023, Araha.10595s0001, Araha.35607s0004, Araha.41373s0003, Araha.5148s0001, Araha.7254s0003, Araha.26563s0005, Araha.14860s0002, Araha.11348s0001, Araha.53282s0001, Araha.30944s0001, Araha.30680s0008,
Araha.35673s0002, Araha.1610s0007, Araha.37983s0002, Araha.33392s0004, Araha.9694s0001, Araha.10772s0002, Araha.1975s0002, Araha.13125s0003, Araha.3806s0010, Araha.7761s0002, Araha.0022s0001, Araha.35534s0001, Araha.31537s0001, Araha.8789s0003, Araha.21866s0004, Araha.1084s0022, Araha.29531s0010, Araha.60507s0005, Araha.28327s0003, Araha.0358s0002, Araha.6793s0002, Araha.3842s0002, Araha.15729s0001, Araha.3199s0022, Araha.3353s0006,
Araha.9059s0005, Araha.11357s0001, Araha.17306s0004, Araha.14286s0004, Araha.25676s0010, Araha.17083s0008, Araha.43843s0003, Araha.18696s0013, Araha.37877s0002, Araha.14871s0002, Araha.1964s0008, Araha.15626s0001, Araha.7829s0001, Araha.66920s0001, Araha.60175s0003, Araha.11002s0001, Araha.7551s0005, Araha.3105s0001, Araha.1644s0005, Araha.3975s0004, Araha.17647s0002, Araha.2584s0001, Araha.1984s0002, Araha.11615s0004, Araha.24158s0008,
Araha.3287s0007, Araha.9431s0001, Araha.24506s0008, Araha.6334s0002, Araha.26942s0009, Araha.12798s0020, Araha.4229s0014, Araha.5348s0018, Araha.45099s0001, Araha.43227s0001, Araha.2771s0003, Araha.45242s0001, Araha.39277s0002, Araha.5078s0002, Araha.3206s0003, Araha.18658s0002, Araha.44776s0001, Araha.65164s0001, Araha.3273s0001, Araha.0443s0007, Araha.15627s0024, Araha.4092s0014, Araha.9836s0006, Araha.30054s0001, Araha.9206s0004,
Araha.1918s0003, Araha.8056s0002, Araha.18658s0004, Araha.9369s0002, Araha.17390s0004, Araha.15521s0010, Araha.24071s0001, Araha.4847s0005, Araha.20058s0003, Araha.30488s0002, Araha.33986s0005, Araha.17613s0008, Araha.4647s0011, Araha.14319s0005, Araha.12215s0004, Araha.7580s0001, Araha.8175s0013, Araha.45701s0001, Araha.59708s0001, Araha.4496s0002, Araha.27964s0003, Araha.12782s0001, Araha.8967s0006, Araha.3124s0001, Araha.18459s0008,
Araha.2415s0005, Araha.2210s0003, Araha.8200s0003, Araha.5092s0007, Araha.4203s0004, Araha.1612s0007, Araha.46472s0001, Araha.15988s0001, Araha.11828s0015, Araha.11167s0001, Araha.9459s0001, Araha.24211s0001, Araha.2190s0004, Araha.20236s0003, Araha.52896s0001, Araha.34644s0001, Araha.33603s0001, Araha.36085s0001, Araha.9364s0002, Araha.2847s0002, Araha.4185s0002, Araha.9315s0003, Araha.14723s0003, Araha.10371s0010, Araha.9024s0005,
Araha.22556s0006, Araha.25593s0003, Araha.6282s0002, Araha.36378s0001, Araha.9394s0004, Araha.67621s0002, Araha.42864s0002, Araha.3067s0005, Araha.25978s0004, Araha.5599s0011, Araha.11372s0005, Araha.7809s0005, Araha.33979s0001, Araha.15739s0001, Araha.7988s0004, Araha.23115s0001, Araha.0650s0024, Araha.46683s0001, Araha.5635s0004, Araha.59191s0002, Araha.16377s0001, Araha.8729s0004, Araha.12369s0008, Araha.2232s0006, Araha.1906s0017,
Araha.14144s0001, Araha.7677s0001, Araha.12964s0004, Araha.7890s0001, Araha.22000s0004, Araha.17461s0006, Araha.4657s0005, Araha.0529s0009, Araha.3578s0008, Araha.3134s0007, Araha.26935s0001, Araha.18909s0002, Araha.59103s0003, Araha.17470s0017, Araha.67155s0001, Araha.2878s0027, Araha.10072s0010, Araha.10656s0007, Araha.5826s0004, Araha.62932s0001, Araha.18456s0003, Araha.3403s0035, Araha.41952s0001, Araha.22034s0001, Araha.18696s0001,
Araha.1865s0008, Araha.4629s0029, Araha.8409s0011, Araha.5004s0002, Araha.27173s0001, Araha.53528s0001, Araha.1264s0005, Araha.1782s0002, Araha.55234s0004, Araha.61967s0001, Araha.33297s0001, Araha.19845s0014, Araha.48281s0002, Araha.27646s0003, Araha.12581s0006, Araha.41179s0003, Araha.0661s0012, Araha.2901s0007, Araha.20436s0006, Araha.19845s0008, Araha.1164s0003, Araha.6780s0001, Araha.14782s0003, Araha.22300s0007, Araha.18863s0006,
Araha.4538s0014, Araha.27339s0001, Araha.2511s0002, Araha.2763s0001, Araha.16829s0003, Araha.7369s0012, Araha.22287s0008, Araha.29736s0002, Araha.9182s0011, Araha.4820s0020, Araha.6699s0009, Araha.3706s0003, Araha.15529s0001, Araha.65472s0002, Araha.13672s0010, Araha.10539s0003, Araha.4197s0022, Araha.0425s0004, Araha.9776s0004, Araha.33049s0006, Araha.22287s0009, Araha.15627s0025, Araha.4069s0001, Araha.17080s0011, Araha.22931s0001,
Araha.6793s0003, Araha.25827s0003, Araha.2292s0010, Araha.56816s0002, Araha.9642s0002, Araha.63487s0002, Araha.28272s0006, Araha.4429s0002, Araha.4429s0001, Araha.28802s0002, Araha.26186s0006, Araha.8526s0001, Araha.32924s0004, Araha.42099s0001, Araha.1503s0004, Araha.7189s0003, Araha.16874s0003, Araha.5006s0007, Araha.26158s0002, Araha.27854s0001, Araha.17080s0013, Araha.45956s0001, Araha.10097s0001, Araha.3144s0001, Araha.8008s0006,
Araha.31732s0001, Araha.18158s0003, Araha.24076s0003, Araha.7989s0008, Araha.8008s0004, Araha.11756s0276, Araha.32879s0001, Araha.41098s0001, Araha.24483s0002, Araha.6040s0004, Araha.1871s0006, Araha.9616s0001, Araha.3224s0011, Araha.1153s0007, Araha.25327s0005, Araha.6616s0003, Araha.4744s0008, Araha.10262s0004, Araha.5259s0004, Araha.6128s0001, Araha.19815s0001, Araha.31379s0005, Araha.26860s0002, Araha.29195s0001, Araha.1610s0016,
Araha.7999s0001, Araha.57849s0001, Araha.5134s0001, Araha.20460s0002, Araha.24621s0002, Araha.19087s0004, Araha.32030s0002, Araha.30043s0007, Araha.48580s0001, Araha.3390s0006, Araha.69131s0001, Araha.37876s0002, Araha.25827s0001, Araha.2214s0021, Araha.2214s0005, Araha.2672s0001, Araha.13266s0004, Araha.13904s0001, Araha.5821s0005, Araha.9672s0004, Araha.11658s0006, Araha.8331s0001, Araha.63232s0001, Araha.4857s0001, Araha.14227s0005,
Araha.3365s0017, Araha.14319s0006, Araha.5421s0002, Araha.28944s0004, Araha.45364s0001, Araha.8477s0001, Araha.3284s0010, Araha.12072s0001, Araha.42154s0001, Araha.54760s0003, Araha.0064s0001, Araha.17879s0006, Araha.22753s0002, Araha.11737s0005, Araha.24130s0001, Araha.6334s0004, Araha.11242s0008, Araha.4425s0016, Araha.13695s0002, Araha.4706s0026, Araha.21866s0003, Araha.6040s0005, Araha.13909s0001, Araha.11782s0005, Araha.71256s0001,
Araha.37875s0002, Araha.17785s0001, Araha.4543s0004, Araha.11379s0002, Araha.7955s0017, Araha.9087s0015, Araha.47465s0001, Araha.6970s0015, Araha.52913s0001, Araha.44556s0003, Araha.53895s0001, Araha.24198s0001, Araha.7652s0001, Araha.7394s0002, Araha.12072s0003, Araha.8678s0006, Araha.6334s0005, Araha.18459s0022, Araha.15042s0002, Araha.33985s0004, Araha.14933s0006, Araha.16057s0005, Araha.9424s0003, Araha.0661s0002, Araha.3093s0020,
Araha.9570s0010, Araha.38956s0002, Araha.0378s0001, Araha.4538s0006, Araha.14213s0001, Araha.54975s0001, Araha.6928s0003, Araha.1503s0014, Araha.64171s0001, Araha.0765s0003, Araha.45976s0002, Araha.1084s0055, Araha.2452s0007, Araha.6174s0010, Araha.7955s0004, Araha.3012s0003, Araha.1117s0001, Araha.62479s0001, Araha.4429s0005, Araha.38918s0003, Araha.27014s0003, Araha.8488s0008, Araha.14088s0006, Araha.27825s0002, Araha.5856s0011,
Araha.7784s0001, Araha.7767s0006, Araha.11000s0001, Araha.13660s0012, Araha.11688s0001, Araha.0098s0002, Araha.1612s0006, Araha.65654s0003, Araha.3468s0005, Araha.4280s0013, Araha.10973s0011, Araha.0765s0004, Araha.3113s0002, Araha.54950s0002, Araha.67154s0001, Araha.2148s0003, Araha.31673s0016, Araha.6152s0004, Araha.13488s0001, Araha.63261s0001, Araha.10517s0002, Araha.3916s0007, Araha.38043s0002, Araha.1219s0001, Araha.24446s0002,
Araha.19287s0004, Araha.6542s0003, Araha.8056s0003, Araha.35435s0001, Araha.13962s0001, Araha.36252s0001, Araha.27186s0002, Araha.4531s0011, Araha.44080s0002, Araha.4881s0017, Araha.40568s0002, Araha.51549s0001, Araha.13048s0002, Araha.7109s0010, Araha.2878s0023, Araha.0306s0008, Araha.5821s0008, Araha.22300s0002, Araha.2773s0012, Araha.33118s0001, Araha.28654s0001, Araha.3091s0016, Araha.4446s0007, Araha.11756s0113, Araha.25787s0001,
Araha.12732s0010, Araha.3111s0008, Araha.17802s0001, Araha.7068s0003, Araha.30300s0003, Araha.3199s0012, Araha.60507s0004, Araha.7188s0005, Araha.7329s0003, Araha.9823s0001, Araha.5365s0007, Araha.1832s0001, Araha.13525s0004, Araha.0746s0002, Araha.23511s0001, Araha.3205s0006, Araha.4753s0003, Araha.61402s0001, Araha.27014s0002, Araha.49774s0001, Araha.1304s0011, Araha.5777s0007, Araha.2722s0010, Araha.5353s0004, Araha.24175s0001,
Araha.1197s0010, Araha.4056s0023, Araha.2637s0013, Araha.4847s0004, Araha.51494s0006, Araha.14261s0001, Araha.20758s0003, Araha.49920s0001, Araha.57029s0002, Araha.48111s0001, Araha.7837s0017, Araha.18448s0004, Araha.0323s0005, Araha.9216s0003, Araha.6872s0002, Araha.13676s0002, Araha.25144s0001, Araha.18890s0007, Araha.4542s0001, Araha.4010s0003, Araha.4673s0002, Araha.3396s0003, Araha.4704s0002, Araha.15205s0004, Araha.53888s0002,
Araha.4599s0002, Araha.5796s0002, Araha.4706s0027, Araha.12817s0007, Araha.2022s0003, Araha.6635s0001, Araha.36389s0002, Araha.15627s0018, Araha.27335s0001, Araha.11084s0002, Araha.25089s0009, Araha.0188s0001, Araha.3034s0035, Araha.21982s0001, Araha.4820s0018, Araha.12857s0005, Araha.3425s0002, Araha.36593s0001, Araha.22349s0002, Araha.27017s0001, Araha.18829s0001, Araha.30780s0001, Araha.15627s0009, Araha.16573s0002, Araha.6790s0007,
Araha.10079s0010, Araha.0746s0006, Araha.19779s0002, Araha.10844s0002, Araha.38299s0001, Araha.1831s0001, Araha.6780s0003, Araha.13048s0006, Araha.6174s0031, Araha.61662s0001, Araha.33366s0005, Araha.2504s0013, Araha.1573s0001, Araha.69209s0001, Araha.2152s0027, Araha.5599s0008, Araha.33986s0004, Araha.65472s0001, Araha.5054s0002, Araha.24282s0001, Araha.36143s0003, Araha.21886s0001, Araha.12661s0005, Araha.41843s0002, Araha.7517s0002,
Araha.27173s0006, Araha.7955s0008, Araha.27810s0001, Araha.0298s0008, Araha.36547s0001, Araha.4051s0004, Araha.3975s0001, Araha.30744s0001, Araha.1614s0002, Araha.0391s0010, Araha.11201s0004, Araha.11116s0003, Araha.8450s0001, Araha.14547s0001, Araha.1084s0049, Araha.0802s0001, Araha.4425s0017, Araha.23599s0003, Araha.8614s0010, Araha.6970s0017, Araha.7517s0008, Araha.24506s0007, Araha.13696s0003, Araha.4751s0001, Araha.23444s0001,
Araha.6396s0005, Araha.58605s0001, Araha.30686s0001, Araha.54296s0001, Araha.9925s0004, Araha.9375s0006, Araha.0024s0010, Araha.2057s0001, Araha.8439s0003, Araha.3362s0039, Araha.15205s0002, Araha.3224s0004, Araha.32599s0003, Araha.19195s0003, Araha.7365s0003, Araha.3842s0004, Araha.70558s0001, Araha.8819s0025, Araha.10499s0006, Araha.12871s0001, Araha.41220s0006, Araha.41416s0001, Araha.12732s0002, Araha.12291s0003, Araha.10230s0006,
Araha.6396s0015, Araha.3696s0003, Araha.1325s0004, Araha.9209s0003, Araha.2403s0001, Araha.42538s0001, Araha.28487s0002, Araha.6213s0001, Araha.18229s0003, Araha.12691s0004, Araha.35637s0001, Araha.3367s0002, Araha.1610s0006, Araha.19926s0004, Araha.46505s0001, Araha.55135s0001, Araha.39620s0008, Araha.28698s0002, Araha.20369s0002, Araha.3365s0002, Araha.17613s0001, Araha.6606s0001, Araha.15447s0009, Araha.11513s0001, Araha.3224s0012,
Araha.23368s0001, Araha.27530s0002, Araha.32703s0002, Araha.15627s0001, Araha.11900s0012, Araha.12295s0001, Araha.17633s0001, Araha.11551s0015, Araha.9110s0003, Araha.21076s0001, Araha.5970s0002, Araha.20765s0009, Araha.10230s0012, Araha.50307s0002, Araha.23762s0003, Araha.3093s0019, Araha.11658s0007, Araha.2120s0004, Araha.16324s0001, Araha.10789s0003, Araha.5605s0002, Araha.2120s0005, Araha.62484s0001, Araha.9507s0011, Araha.4815s0005,
Araha.18631s0002, Araha.0028s0010, Araha.24076s0001, Araha.2561s0009, Araha.27825s0006, Araha.5540s0010, Araha.10390s0002, Araha.11825s0005, Araha.61720s0001, Araha.0881s0012, Araha.4229s0015, Araha.4538s0018, Araha.14034s0014, Araha.6834s0001, Araha.20565s0001, Araha.3105s0049, Araha.9429s0003, Araha.3111s0009, Araha.4433s0004, Araha.5597s0005, Araha.30133s0003, Araha.12732s0020, Araha.3390s0002, Araha.3783s0001, Araha.3806s0005,
Araha.5499s0001

Regulon: Araha.3111s0009 targets
